Phosphonate and phosphinate metabolism - Burkholderia humptydooensis FDAARGOS_899
KEGG pathway bhg00440
Organism: Burkholderia humptydooensis FDAARGOS_899 (Prokaryotes > Bacteria > Betaproteobacteria > Burkholderia)
Projected from a reference pathway through KEGG orthologs, so not all of it need apply to this organism.
Class: Metabolism > Metabolism of other amino acids

Reactions:
- Phosphoenolpyruvate <=> 3-Phosphonopyruvate (R00661, EC 5.4.2.9). Catalysed by phosphoenolpyruvate phosphomutase: aepX (I6G56_25495).
- 3-Phosphonopyruvate => Phosphonoacetaldehyde. 3-Phosphonopyruvate <=> Phosphonoacetaldehyde + CO2 (R04053, EC 4.1.1.82). Catalysed by phosphonopyruvate decarboxylase: aepY (I6G56_25500).
- Phosphonoacetaldehyde => Phosphonoacetate. Phosphonoacetaldehyde + NAD+ + H2O <=> Phosphonoacetate + NADH + H+ (R04251, EC 1.2.1.-). Catalysed by phosphonoacetaldehyde dehydrogenase: phnY (I6G56_31160).
- Phosphonoacetate => Acetate. Phosphonoacetate + H2O <=> Acetate + Orthophosphate (R00318, EC 3.11.1.2). Catalysed by phosphonoacetate hydrolase: phnA (I6G56_31155).
- Methylphosphonate => alpha-D-Ribose 1-methylphosphonate 5-triphosphate. ATP + Methylphosphonate <=> alpha-D-Ribose 1-methylphosphonate 5-triphosphate + Adenine (R10185, EC 2.7.8.37). Catalysed by alpha-D-ribose 1-methylphosphonate 5-triphosphate synthase subunit PhnL: phnL (I6G56_16930); alpha-D-ribose 1-methylphosphonate 5-triphosphate synthase subunit PhnI: I6G56_16945; alpha-D-ribose 1-methylphosphonate 5-triphosphate synthase subunit PhnH: phnH (I6G56_16950); alpha-D-ribose 1-methylphosphonate 5-triphosphate synthase subunit PhnG: phnG (I6G56_16955).
- alpha-D-Ribose 1-methylphosphonate 5-triphosphate => alpha-D-Ribose 1-methylphosphonate 5-phosphate. alpha-D-Ribose 1-methylphosphonate 5-triphosphate + H2O <=> alpha-D-Ribose 1-methylphosphonate 5-phosphate + Diphosphate (R10186, EC 3.6.1.63). Catalysed by alpha-D-ribose 1-methylphosphonate 5-triphosphate diphosphatase: I6G56_16925.
- alpha-D-Ribose 1-methylphosphonate 5-phosphate => Methane + alpha-D-Ribose 1,2-cyclic phosphate 5-phosphate. alpha-D-Ribose 1-methylphosphonate 5-phosphate + S-Adenosyl-L-methionine + Reduced acceptor <=> alpha-D-Ribose 1,2-cyclic phosphate 5-phosphate + Methane + L-Methionine + 5'-Deoxyadenosine + Acceptor (R10204, EC 4.7.1.1). Catalysed by alpha-D-ribose 1-methylphosphonate 5-phosphate C-P lyase: I6G56_16940.
- 2-Aminoethylphosphonate => Phosphonoacetaldehyde. 2-Aminoethylphosphonate + Pyruvate <=> Phosphonoacetaldehyde + L-Alanine (R04152, EC 2.6.1.37). Catalysed by 2-aminoethylphosphonate-pyruvate transaminase: I6G56_25505, I6G56_31130.
